A KEGG organism pathway
Organism: Streptomyces roseicoloratus (Prokaryotes > Bacteria > Actinomycetota > Streptomyces)
Derived from the reference map by orthology, which does not show that the pathway is active here.

Reaction sequence 1
1) Sulfate <=> Adenylyl sulfate. ATP + Sulfate <=> Diphosphate + Adenylyl sulfate (R00529, EC 2.7.7.4). Catalysed by sulfate adenylyltransferase subunit 1: RGF97_05440; sulfate adenylyltransferase subunit 2: cysD (RGF97_02785), cysD (RGF97_05435), cysD (RGF97_22015).
2) Adenylyl sulfate => 3'-Phosphoadenylyl sulfate. ATP + Adenylyl sulfate <=> ADP + 3'-Phosphoadenylyl sulfate (R00509, EC 2.7.1.25). Catalysed by adenylylsulfate kinase: cysC (RGF97_05430), cysC (RGF97_22020).
3) 3'-Phosphoadenylyl sulfate => Sulfite. Thioredoxin + 3'-Phosphoadenylyl sulfate <=> Thioredoxin disulfide + Sulfite + Adenosine 3',5'-bisphosphate (R02021, EC 1.8.4.8). Catalysed by phosphoadenosine phosphosulfate reductase: RGF97_05425.
4) Sulfite <=> Hydrogen sulfide. Hydrogen sulfide + 6 Oxidized ferredoxin + 3 H2O <=> Sulfite + 6 Reduced ferredoxin + 6 H+ (R00859, EC 1.8.7.1). Catalysed by sulfite reductase (ferredoxin): RGF97_05415.

Further reactions
* O-Succinyl-L-homoserine + Hydrogen sulfide => Succinate + L-Homocysteine. O-Succinyl-L-homoserine + Hydrogen sulfide <=> L-Homocysteine + Succinate (R01288, EC 2.5.1.48). Catalysed by cystathionine gamma-synthase: RGF97_11485.
* Thiosulfate => Sulfite. Thiosulfate + Cyanide ion <=> Sulfite + Thiocyanate (R01931, EC 2.8.1.1). Catalysed by thiosulfate/3-mercaptopyruvate sulfurtransferase: RGF97_05170, RGF97_07090, RGF97_14850.
* Alkanesulfonate => Sulfite. Alkanesulfonate + Reduced FMN + Oxygen <=> Aldehyde + FMN + Sulfite + H2O (R07210, EC 1.14.14.5). Catalysed by FMN reductase: RGF97_04030, RGF97_16945, RGF97_32480.
* Methanesulfonic acid => Sulfite. Methanesulfonic acid + Reduced FMN + Oxygen <=> FMN + Sulfite + H2O + Formaldehyde (R10206, EC 1.14.14.34, 1.14.14.5). Catalysed by FMN reductase: RGF97_04030, RGF97_16945, RGF97_32480.

Other genes on the map
* RGF97_05445: aliphatic sulfonate ABC transporter substrate-binding protein [K15553]
* RGF97_05455: ABC transporter permease subunit [K15554]
* RGF97_05450: ABC transporter ATP-binding protein [K15555; EC 7.6.2.14]
* RGF97_06650: ABC transporter ATP-binding protein [K15555; EC 7.6.2.14]

This pathway is Sulfur metabolism - Streptomyces roseicoloratus.
KEGG pathway sroc00920
Class: Metabolism > Energy metabolism

Modules complete in this genome
* Assimilatory sulfate reduction, sulfate => H2S (M00176)
